# Amino acid metabolism > biosynthesis > aspartate family > aspartate-derived amino acids > isoleucine > acetolactate synthase complex

Organism: Micromonas commoda
Source: MapMan bin assignment (PLAZA 5.0)

Amino acid metabolism > biosynthesis > aspartate family > aspartate-derived amino acids > isoleucine > acetolactate synthase complex > catalytic subunit (1):
MCO08G154

Amino acid metabolism > biosynthesis > aspartate family > aspartate-derived amino acids > isoleucine > acetolactate synthase complex > regulatory subunit (1):
MCO02G107

Identifier: 4.1.2.2.8.3
Parent bin: Amino acid metabolism > biosynthesis > aspartate family > aspartate-derived amino acids > isoleucine
Child terms with annotated genes: Amino acid metabolism > biosynthesis > aspartate family > aspartate-derived amino acids > isoleucine > acetolactate synthase complex > catalytic subunit (1); Amino acid metabolism > biosynthesis > aspartate family > aspartate-derived amino acids > isoleucine > acetolactate synthase complex > regulatory subunit (1)
